Organism: Prunus avium
Source: SweetcherryCyc enzyme list, placed on PMN pathways by enzyme name (computationally predicted pathway/genome database)

Reaction steps:
1. L-phenylalanine => trans-cinnamate + ammonium (EC 4.3.1.25, 4.3.1.24)
   enzyme: phenylalanine ammonia-lyase, encoded by PAV_SC0000711.1_G010.1.MK, PAV_SC0000084.1_G560.1.MK, PAV_CO4071347.1_G010.1.MK
2. H+ + trans-cinnamate + dioxygen + NADPH => H2O + NADP+ + 4-coumarate (EC 1.14.13.11)
   enzyme: cinnamate 4-hydroxylase, encoded by PAV_SC0001248.1_G320.1.MK, PAV_SC0000206.1_G540.1.MK

Genes (5): PAV_SC0000711.1_G010.1.MK, PAV_SC0000084.1_G560.1.MK, PAV_CO4071347.1_G010.1.MK, PAV_SC0001248.1_G320.1.MK, PAV_SC0000206.1_G540.1.MK

Pathway name: phenylpropanoid biosynthesis, initial reactions

Identifier: PWY1F-467
Pathway class: Cinnamate Biosynthesis
Part of: superpathway of scopolin and esculin biosynthesis
Linked pathways: 4-coumarate -> free phenylpropanoid acid biosynthesis -> phenylpropanoid biosynthesis -> flavonoid biosynthesis
Evidence in the reference record: experimental
References: PMID 15276452, 9449848, 9235908

Summary (from the reference record of this pathway):
The enzyme catalyzing the reaction from phenylalanin to trans-cinnamate, i.e. phenylalanine ammonia-lyase (PAL) has been characterized in Arabidopsis thaliana [PMID 15276452]. The next step is catalyzed by a cytochrome P450 dependent monooxygenase, i.e. cinnamate-4-hydroxylase that has been found together with its corresponding reductase in Arabidopsis. Its molecular function has been confirmed as recombinant proteins in yeast [PMID 9449848] [PMID 9235908]. Coumarate is a branching compound that gives rise to a variety of secondary compounds such as flavonoids, stilbenes and lignin.
